MapMan bin: Protein biosynthesis > cytosolic ribosome > small subunit (SSU) > SSU proteome > RPS5 component
Species: Chondrus crispus
Database: MapMan bin assignment (Mercator4 X4, Ensembl Plants 39)
Identifier: 17.1.2.1.6
Parent bin: Protein biosynthesis > cytosolic ribosome > small subunit (SSU) > SSU proteome

Genes assigned to this bin (1):
- CHC_T00008165001 (hypothetical protein)
